KBase model GCF_001439585.2: Lysine biosynthesis
Organism: Aneurinibacillus sp. XH2
9 reactions and 9 genes.
The model file names no subsystems; reactions are grouped by the subsystem or pathway that their identifiers have in BiGG, VMH, KEGG or MetaCyc, so a group may be only a fragment of its pathway.

1. Acetyl-L,L-diaminopimelate aminotransferase, EC 2.6.1.-
   2-Oxoglutarate + N-acetyl-LL-2,6-diaminopimelate <-> L-Glutamate + L-2-Acetamido-6-oxopimelate  (cytosol)
   Genes: ACH33_RS14870
   KEGG R04467

2. Acetyl-CoA:L-2,3,4,5-tetrahydrodipicolinate N2-acetyltransferase, EC 2.3.1.89
   H2O + Acetyl-CoA + tetrahydrodipicolinate <-> CoA + L-2-Acetamido-6-oxopimelate  (cytosol)
   Genes: ACH33_RS02620
   KEGG R04364

3. N6-Acetyl-LL-2,6-diaminoheptanedioate amidohydrolase, EC 3.5.1.47
   H2O + N-acetyl-LL-2,6-diaminopimelate <-> Acetate + LL-2,6-Diaminopimelate  (cytosol)
   Genes: ACH33_RS02615 and ACH33_RS13660
   KEGG R02733

4. LL-2,6-Diaminoheptanedioate 2-epimerase, EC 5.1.1.7
   LL-2,6-Diaminopimelate <-> meso-2,6-Diaminopimelate  (cytosol)
   Genes: ACH33_RS06895
   KEGG R02735

5. UDP-N-acetylmuramoyl-L-alanyl-D-glutamate:(L)-meso-2,6-diaminoheptanedioate gamma-ligase (ADP-forming), EC 6.3.2.13
   ATP + meso-2,6-Diaminopimelate + UDP-N-acetylmuramoyl-L-alanyl-D-glutamate -> ADP + Phosphate + H+ + UDP-N-acetylmuramoyl-L-alanyl-D-gamma-glutamyl-meso-2-6-diaminopimelate  (cytosol)
   Genes: ACH33_RS06700
   KEGG R02788

6. UDP-N-acetylmuramoyl-L-alanyl-D-glutamyl-meso-2,6-diaminoheptanedioate:D-alanyl-D-alanine ligase(ADP-forming), EC 6.3.2.10, 6.3.2.15
   ATP + Ala-Ala + UDP-N-acetylmuramoyl-L-alanyl-D-gamma-glutamyl-meso-2-6-diaminopimelate -> ADP + Phosphate + H+ + UDP-N-acetylmuramoyl-L-alanyl-D-glutamyl-6-carboxy-L-lysyl-D-alanyl- D-alanine  (cytosol)
   Genes: ACH33_RS09550
   KEGG R04617

7. meso-2,6-diaminoheptanedioate carboxy-lyase (L-lysine-forming), EC 4.1.1.20
   H+ + meso-2,6-Diaminopimelate -> CO2 + L-Lysine  (cytosol)
   Genes: ACH33_RS12845 and ACH33_RS02520
   KEGG R00451

8. rxn03012, EC 3.5.99.-
   L-2-Amino-6-oxopimelate -> H2O + H+ + tetrahydrodipicolinate  (cytosol)
   KEGG R04336

9. 2,3,4,5-Tetrahydrodipicolinate:NADP+ oxidoreductase, EC 1.3.1.26
   NADPH + H+ + Dihydrodipicolinate -> NADP + tetrahydrodipicolinate  (cytosol)
   KEGG R04199